Glycerol degradation via glycerol kinase pathway in Mesorhizobium sanjuanii

Class: Polyol metabolism. Proteins placed by automatic annotation (unreviewed entries).

Sub-pathway: sn-glycerol 3-phosphate from glycerol
Step 1 of 1: glycerol kinase (EC 2.7.1.30). Genes: glpK (CN311_14955, A0A2A6FEB2)
  glycerol + ATP = sn-glycerol 3-phosphate + ADP + H(+) [RHEA:21644]
